Organism: Ascidiaceihabitans donghaensis. Proteins placed by automatic annotation (unreviewed entries).

Sub-pathway: 5-amino-1-(5-phospho-D-ribosyl)imidazole from N(2)-formyl-N(1)-(5-phospho-D-ribosyl)glycinamide
Step 1 of 2: phosphoribosylformylglycinamidine synthase (EC 6.3.5.3). Genes: purS (ASD8599_01860, A0A2R8BDH7), purL (ASD8599_02415, A0A2R8BF25)
  N(2)-formyl-N(1)-(5-phospho-beta-D-ribosyl)glycinamide + L-glutamine + ATP + H2O = 2-formamido-N(1)-(5-O-phospho-beta-D-ribosyl)acetamidine + L-glutamate + ADP + phosphate + H(+) [RHEA:17129]
Step 1 of 2: phosphoribosylformylglycinamidine synthase (EC 6.3.5.3); glutaminase (EC 3.5.1.2). Genes: purQ (ASD8599_01861, A0A2R8BDG9)
  N(2)-formyl-N(1)-(5-phospho-beta-D-ribosyl)glycinamide + L-glutamine + ATP + H2O = 2-formamido-N(1)-(5-O-phospho-beta-D-ribosyl)acetamidine + L-glutamate + ADP + phosphate + H(+) [RHEA:17129]
  L-glutamine + H2O = L-glutamate + NH4(+) [RHEA:15889]
Step 2 of 2: phosphoribosylformylglycinamidine cyclo-ligase (EC 6.3.3.1). Genes: purM (ASD8599_01848, A0A2R8BDH5)
  2-formamido-N(1)-(5-O-phospho-beta-D-ribosyl)acetamidine + ATP = 5-amino-1-(5-phospho-beta-D-ribosyl)imidazole + ADP + phosphate + H(+) [RHEA:23032]

Sub-pathway: 5-amino-1-(5-phospho-D-ribosyl)imidazole-4-carboxylate from 5-amino-1-(5-phospho-D-ribosyl)imidazole (N5-CAIR route)
Step 1 of 2: 5-(carboxyamino)imidazole ribonucleotide synthase (EC 6.3.4.18). Genes: purK (ASD8599_00874, A0A2R8BAN2)
  5-amino-1-(5-phospho-beta-D-ribosyl)imidazole + hydrogencarbonate + ATP = 5-carboxyamino-1-(5-phospho-D-ribosyl)imidazole + ADP + phosphate + 2 H(+) [RHEA:19317]
Step 2 of 2: 5-(carboxyamino)imidazole ribonucleotide mutase (EC 5.4.99.18). Genes: purE (ASD8599_00875, A0A2R8BAS4)
  5-carboxyamino-1-(5-phospho-D-ribosyl)imidazole + H(+) = 5-amino-1-(5-phospho-D-ribosyl)imidazole-4-carboxylate [RHEA:13193]

Sub-pathway: 5-amino-1-(5-phospho-D-ribosyl)imidazole-4-carboxamide from 5-amino-1-(5-phospho-D-ribosyl)imidazole-4-carboxylate
Step 1 of 2: phosphoribosylaminoimidazolesuccinocarboxamide synthase (EC 6.3.2.6). Genes: purC (ASD8599_01859, A0A2R8BDG6)
  5-amino-1-(5-phospho-D-ribosyl)imidazole-4-carboxylate + L-aspartate + ATP = (2S)-2-[5-amino-1-(5-phospho-beta-D-ribosyl)imidazole-4-carboxamido]succinate + ADP + phosphate + 2 H(+) [RHEA:22628]
Step 2 of 2: adenylosuccinate lyase (EC 4.3.2.2). Genes: purB (ASD8599_01562, A0A2R8BCT1)
  (2S)-2-[5-amino-1-(5-phospho-beta-D-ribosyl)imidazole-4-carboxamido]succinate = 5-amino-1-(5-phospho-beta-D-ribosyl)imidazole-4-carboxamide + fumarate [RHEA:23920]
  N(6)-(1,2-dicarboxyethyl)-AMP = fumarate + AMP [RHEA:16853]

Sub-pathway: IMP from 5-formamido-1-(5-phospho-D-ribosyl)imidazole-4-carboxamide
Step 1 of 1: IMP cyclohydrolase (EC 3.5.4.10); phosphoribosylaminoimidazolecarboxamide formyltransferase (EC 2.1.2.3). Genes: purH (ASD8599_03613, A0A2R8BIC0)
  IMP + H2O = 5-formamido-1-(5-phospho-D-ribosyl)imidazole-4-carboxamide [RHEA:18445]
  (6R)-10-formyltetrahydrofolate + 5-amino-1-(5-phospho-beta-D-ribosyl)imidazole-4-carboxamide = 5-formamido-1-(5-phospho-D-ribosyl)imidazole-4-carboxamide + (6S)-5,6,7,8-tetrahydrofolate [RHEA:22192]

Sub-pathway: N(1)-(5-phospho-D-ribosyl)glycinamide from 5-phospho-alpha-D-ribose 1-diphosphate
Step 1 of 2: amidophosphoribosyltransferase (EC 2.4.2.14). Genes: purF (ASD8599_02434, A0A2R8BF37)
  5-phospho-beta-D-ribosylamine + L-glutamate + diphosphate = 5-phospho-alpha-D-ribose 1-diphosphate + L-glutamine + H2O [RHEA:14905]
Step 2 of 2: phosphoribosylamine--glycine ligase (EC 6.3.4.13). Genes: purD (ASD8599_02643, A0A2R8BFN6)
  5-phospho-beta-D-ribosylamine + glycine + ATP = N(1)-(5-phospho-beta-D-ribosyl)glycinamide + ADP + phosphate + H(+) [RHEA:17453]

Pathway: IMP biosynthesis via de novo pathway (purine metabolism) in Ascidiaceihabitans donghaensis.
